Organism: Zea mays
Source: MapMan bin assignment (MapMan store resource 537)

Genes assigned to this bin (3):
- LOC100276450 (uncharacterized LOC100276450)
- LOC100191361 (uncharacterized LOC100191361)
- Zm00001d008663

MapMan bin: Protein translocation > endoplasmic reticulum > GET post-translational insertion system > GET4-GET5 scaffold subcomplex > GET3-recruitment component GET4
Identifier: 23.3.2.4.1
Parent bin: Protein translocation > endoplasmic reticulum > GET post-translational insertion system > GET4-GET5 scaffold subcomplex
